# Two-component system - Mesorhizobium erdmanii
KEGG pathway merd02020
Organism: Mesorhizobium erdmanii (Prokaryotes > Bacteria > Alphaproteobacteria > Mesorhizobium)
Genes are placed on KEGG's reference pathway by orthology. The organism may not use every step.
Class: Environmental Information Processing > Signal transduction

## Interactions and regulation (reference wiring, genes placed by orthology)
Key: -> activation, -| inhibition, => induced expression, =| repressed expression, --- binding, -+- dissociation, ..> indirect effect, -/- lost interaction, ... state change.
Orthophosphate is linked to EB233_31965 [phoR] (relation type not given)
EB233_31965 [phoR] -> phoB/EB233_30800 [phoB] (phosphorylation)
Potassium cation is linked to EB233_11750 [envZ] (relation type not given)
EB233_11750 [envZ] -> EB233_11755 [ompR] (phosphorylation)
Potassium cation -> EB233_09750 [kdpD]
EB233_09750 [kdpD] -> EB233_09755 [kdpE] (phosphorylation)
EB233_09755 [kdpE] => kdpA; kdpB; kdpC
EB233_23395 [tctE] -> EB233_23390 [tctD] (phosphorylation)
EB233_23390 [tctD] => EB233_09560 [tctA]; EB233_09555 [tctB]; EB233_09550 [tctC]
EB233_01075 [glnD] -> EB233_20260 [glnB]
EB233_20260 [glnB] -> EB233_20060 [glnL]
EB233_20060 [glnL] -> ntrC (phosphorylation)
ntrC => glnA group (glnA, EB233_20270 [glnA], EB233_25965 [glnA], EB233_28650 [glnA], EB233_01800 [glnA], EB233_05620 [glnA], EB233_09920 [glnA])
Nitrogen is linked to EB233_20060 [glnL] and EB233_20050 [ntrY] (relation type not given)
EB233_20050 [ntrY] -> EB233_20045 [ntrX] (phosphorylation)
EB233_20045 [ntrX] => nifA
Succinate/(S)-Malate/L-Aspartate is linked to EB233_26030 [dctB] (relation type not given)
EB233_26030 [dctB] -> EB233_26025 [dctD] (phosphorylation)
EB233_26025 [dctD] => EB233_26035 [dctA]/EB233_31105 [dctA]
EB233_02060 [chvG] -> EB233_02055 [chvI] (phosphorylation)
EB233_24455 [divJ] -> EB233_18520 [pleD]; EB233_18515 [divK] (phosphorylation)
EB233_18515 [divK] -> EB233_19655 [pleC]/EB233_24260 [pleC]
EB233_18515 [divK] -| EB233_18865 [cckA] (indirect effect)
EB233_18865 [cckA] -> EB233_11180 [chpT] (phosphorylation)
EB233_11180 [chpT] -| EB233_07990 [cpdR]/EB233_10115 [cpdR] (phosphorylation)
EB233_11180 [chpT] -> EB233_11170 [ctrA] (phosphorylation)
EB233_19655 [pleC]/EB233_24260 [pleC] -> EB233_18520 [pleD] (phosphorylation)
EB233_18520 [pleD] is linked to 3',5'-Cyclic diGMP (relation type not given)
Oxygen is linked to EB233_28295 [fixL]/EB233_11125 [fixL] (relation type not given)
EB233_28295 [fixL]/EB233_11125 [fixL] -> EB233_28300 [fixJ]/EB233_11120 [fixJ] (phosphorylation)
EB233_28300 [fixJ]/EB233_11120 [fixJ] => nifA; EB233_28395 [fixK]/EB233_08705 [fixK]
EB233_28195 [rpfG] ..> rpoN
EB233_28055 [regB]/EB233_01150 [regB] -> EB233_28050 [regA]/EB233_01145 [regA] (phosphorylation)
EB233_28050 [regA]/EB233_01145 [regA] => EB233_00325 [CYC]/EB233_11405 [CYC]; nifA; petA; EB233_11575 [CYTB]; EB233_11580 [CYC1]; ccoN; ccoO; EB233_28240 [ccoQ]/EB233_29120 [ccoQ]; ccoP; EB233_19585 [cydA]/EB233_04160 [cydA]; cydB/EB233_04165 [cydB]; cydX

## Genes
EB233_31965: sensor histidine kinase [K07636; EC 2.7.13.3]
EB233_30800: DNA-binding response regulator [K07657]
phoB (EB233_07250): phosphate regulon transcriptional regulatory protein PhoB [K07657]
pstS (EB233_07225): phosphate ABC transporter substrate-binding protein PstS [K02040]
EB233_11750: two-component sensor histidine kinase [K07638; EC 2.7.13.3]
EB233_11755: DNA-binding response regulator [K07659]
EB233_24285: Do family serine endopeptidase [K04771; EC 3.4.21.107]
EB233_02240: DegQ family serine endoprotease [K04771; EC 3.4.21.107]
EB233_14310: hypothetical protein [K04771; EC 3.4.21.107]
EB233_16470: DegQ family serine endoprotease [K04771; EC 3.4.21.107]
mdtA (EB233_10865): MdtA/MuxA family multidrug efflux RND transporter periplasmic adaptor subunit [K07799]
EB233_14495: efflux RND transporter periplasmic adaptor subunit [K07799]
EB233_16580: efflux RND transporter periplasmic adaptor subunit [K07799]
mdtB (EB233_10860): MdtB/MuxB family multidrug efflux RND transporter permease subunit [K07788]
EB233_10855: nodulation protein [K07789]
EB233_10610: flagellin [K02406]
EB233_10615: flagellin [K02406]
motA (EB233_10690): flagellar motor stator protein MotA [K02556]
EB233_09750: sensor histidine kinase KdpD [K07646; EC 2.7.13.3]
EB233_09755: DNA-binding response regulator [K07667]
kdpA (EB233_09730): potassium-transporting ATPase subunit KdpA [K01546]
kdpB (EB233_09740): K(+)-transporting ATPase subunit B [K01547; EC 7.2.2.6]
kdpC (EB233_09745): potassium-transporting ATPase subunit KdpC [K01548]
EB233_23395: sensor histidine kinase [K07649; EC 2.7.13.3]
EB233_23390: response regulator [K07774]
EB233_09560: tripartite tricarboxylate transporter permease [K07793]
EB233_09555: tripartite tricarboxylate transporter TctB family protein [K07794]
EB233_09550: tripartite tricarboxylate transporter substrate binding protein [K07795]
EB233_21840: heme A synthase [K02259; EC 1.17.99.9]
dnaA (EB233_00005): chromosomal replication initiator protein DnaA [K02313]
EB233_02060: HAMP domain-containing protein [K14980; EC 2.7.13.3]
EB233_02055: DNA-binding response regulator [K14981]
EB233_15595: D-alanyl-D-alanine dipeptidase [K08641; EC 3.4.13.22]
EB233_30055: CoA ester lyase [K01644; EC 4.1.3.34]
EB233_04695: CoA ester lyase [K01644; EC 4.1.3.34]
EB233_18335: CoA ester lyase [K01644; EC 4.1.3.34]
EB233_04110: DNA-binding response regulator [K07684]
EB233_09325: fatty acid desaturase [K10255; EC 1.14.19.23, 1.14.19.45]
EB233_19935: Flp family type IVb pilin [K02651]
EB233_28800: Flp family type IVb pilin [K02651]
EB233_28805: Flp family type IVb pilin [K02651]
EB233_32155: Flp family type IVb pilin [K02651]
EB233_08250: Flp family type IVb pilin [K02651]
EB233_13910: Flp family type IVb pilin [K02651]
cpaB (EB233_28810): Flp pilus assembly protein CpaB [K02279]
cpaB (EB233_32145): Flp pilus assembly protein CpaB [K02279]
cpaB (EB233_18360): Flp pilus assembly protein CpaB [K02279]
EB233_28815: type II and III secretion system protein family protein [K02280]
EB233_32140: type II and III secretion system protein family protein [K02280]
EB233_18365: type II and III secretion system protein family protein [K02280]
EB233_28840: pilus assembly protein [K02282]
EB233_32130: CtpF protein [K02282]
EB233_18375: response regulator [K02282]
EB233_28795: CpaF family protein [K02283; EC 7.4.2.8]
EB233_32125: CpaF family protein [K02283; EC 7.4.2.8]
EB233_18380: CpaF family protein [K02283; EC 7.4.2.8]
EB233_28790: type II secretion system protein F [K12510]
EB233_32120: pilus assembly protein [K12510]
EB233_18385: type II secretion system protein F [K12510]
EB233_28785: type II secretion system F family protein [K12511]
EB233_32115: type II secretion system F family protein [K12511]
EB233_18390: type II secretion system F family protein [K12511]
EB233_24660: hypothetical protein [K27080]
EB233_01075: [protein-PII] uridylyltransferase [K00990; EC 2.7.7.59]
EB233_20260: nitrogen regulatory protein P-II [K04751]
EB233_20060: nitrogen regulation protein NR(II) [K07708; EC 2.7.13.3]
ntrC (EB233_20055): nitrogen regulation protein NR(I) [K07712]
glnA (EB233_20265): type I glutamate--ammonia ligase [K01915; EC 6.3.1.2]
EB233_20270: glutamine synthetase [K01915; EC 6.3.1.2]
EB233_25965: glutamine synthetase [K01915; EC 6.3.1.2]
EB233_28650: glutamine synthetase [K01915; EC 6.3.1.2]
EB233_01800: glutamine synthetase [K01915; EC 6.3.1.2]
EB233_05620: glutamine synthetase [K01915; EC 6.3.1.2]
EB233_09920: glutamine synthetase [K01915; EC 6.3.1.2]
EB233_20050: PAS domain-containing sensor histidine kinase [K13598; EC 2.7.13.3]
EB233_20045: sigma-54-dependent Fis family transcriptional regulator [K13599]
nifA (EB233_31040): nif-specific transcriptional activator NifA [K02584]
nifA (EB233_31120): nif-specific transcriptional activator NifA [K02584]
EB233_24565: thiolase domain-containing protein [K00626; EC 2.3.1.9]
EB233_32025: acetyl-CoA C-acetyltransferase [K00626; EC 2.3.1.9]
EB233_06735: acetyl-CoA C-acetyltransferase [K00626; EC 2.3.1.9]
EB233_26030: sensor histidine kinase [K10125; EC 2.7.13.3]
EB233_26025: sigma-54-dependent Fis family transcriptional regulator [K10126]
EB233_26035: dicarboxylate/amino acid:cation symporter [K11103]
EB233_31105: dicarboxylate/amino acid:cation symporter [K11103]
rpoN (EB233_30985): RNA polymerase sigma-54 factor [K03092]
rpoN (EB233_09445): RNA polymerase sigma-54 factor [K03092]
EB233_11175: response regulator [K03413]
EB233_19655: sensor histidine kinase [K07716; EC 2.7.13.3]
EB233_24260: PAS domain S-box protein [K07716; EC 2.7.13.3]
EB233_18520: PleD family two-component system response regulator [K02488; EC 2.7.7.65]
EB233_24455: PAS domain-containing sensor histidine kinase [K11357; EC 2.7.13.3]
EB233_18515: response regulator [K11443]
EB233_18865: PAS domain-containing sensor histidine kinase [K13587; EC 2.7.13.3]
EB233_11180: histidine phosphotransferase [K13588]
EB233_11170: DNA-binding response regulator [K13584]
EB233_07990: response regulator [K13589]
EB233_10115: response regulator [K13589]
EB233_28295: PAS domain S-box protein [K14986; EC 2.7.13.3]
EB233_11125: PAS domain S-box protein [K14986; EC 2.7.13.3]
EB233_28300: response regulator [K14987]
EB233_11120: response regulator [K14987]
EB233_28395: transcriptional regulator [K15861]
EB233_08705: transcriptional regulator [K15861]
EB233_28195: response regulator [K13815]
EB233_20785: glutaminase [K01425; EC 3.5.1.2]
EB233_28055: sensor histidine kinase [K15011; EC 2.7.13.3]
EB233_01150: sensor histidine kinase [K15011; EC 2.7.13.3]
EB233_28050: DNA-binding response regulator [K15012]
EB233_01145: DNA-binding response regulator [K15012]
petA (EB233_11570): ubiquinol-cytochrome c reductase iron-sulfur subunit [K00411; EC 7.1.1.8]
EB233_11575: cytochrome b [K00412]
EB233_11580: cytochrome c1 family protein [K00413]
EB233_00325: cytochrome c family protein [K08738]
EB233_11405: cytochrome c family protein [K08738]
ccoN (EB233_28230): cytochrome-c oxidase, cbb3-type subunit I [K00404; EC 7.1.1.9]
ccoN (EB233_29130): cytochrome-c oxidase, cbb3-type subunit I [K00404; EC 7.1.1.9]
ccoO (EB233_28235): cytochrome-c oxidase, cbb3-type subunit II [K00405]
ccoO (EB233_29125): cytochrome-c oxidase, cbb3-type subunit II [K00405]
EB233_28240: CcoQ/FixQ family Cbb3-type cytochrome c oxidase assembly chaperone [K00407]
EB233_29120: CcoQ/FixQ family Cbb3-type cytochrome c oxidase assembly chaperone [K00407]
ccoP (EB233_28245): cytochrome-c oxidase, cbb3-type subunit III [K00406]
ccoP (EB233_29115): cytochrome-c oxidase, cbb3-type subunit III [K00406]
EB233_19585: cytochrome bd-I ubiquinol oxidase subunit CydA [K00425; EC 7.1.1.7]
EB233_04160: cytochrome ubiquinol oxidase subunit I [K00425; EC 7.1.1.7]
cydB (EB233_19590): cytochrome d ubiquinol oxidase subunit II [K00426; EC 7.1.1.7]
EB233_04165: cytochrome d ubiquinol oxidase subunit II [K00426; EC 7.1.1.7]
cydX (EB233_19595): cytochrome bd-I oxidase subunit CydX [K00424; EC 7.1.1.7]
EB233_17860: transporter [K12340]
EB233_08430: TolC family protein [K12340]
EB233_21870: polysaccharide export protein [K01991]
EB233_04945: low molecular weight phosphotyrosine protein phosphatase [K25307; EC 3.1.3.48]
EB233_21865: chain-length determining protein [K16692; EC 2.7.10.3]
EB233_06540: glycosyl hydrolase [K01179; EC 3.2.1.4]
EB233_28200: response regulator [K20974; EC 2.7.13.3]
EB233_17755: hybrid sensor histidine kinase/response regulator [K20975; EC 2.7.13.3]
